Organism: Boechera stricta
Source: PlantRegMap
Method: promoter scan with the factor's binding motif, no further support

Genes with the motif in their promoter (243):
Bostr.19424s0078, Bostr.7867s1016, Bostr.13129s0332, Bostr.29223s0104, Bostr.7867s0669, Bostr.20129s0226, Bostr.2570s0191, Bostr.27895s0131, Bostr.26675s0037, Bostr.25463s0297, Bostr.0556s0225, Bostr.7128s0489, Bostr.26959s0222, Bostr.18351s0023, Bostr.3359s0074, Bostr.29827s0147, Bostr.11793s0112, Bostr.20910s0016, Bostr.2902s0034, Bostr.3640s0153, Bostr.7903s0009, Bostr.2902s0345, Bostr.10273s0238, Bostr.0597s0022, Bostr.18473s0150,
Bostr.13158s0316, Bostr.25993s0401, Bostr.30275s0442, Bostr.6192s0003, Bostr.25219s0004, Bostr.2983s0068, Bostr.7128s0050, Bostr.1460s0119, Bostr.15654s0080, Bostr.13158s0229, Bostr.20129s0483, Bostr.26959s0229, Bostr.28625s0106, Bostr.3359s0075, Bostr.2128s0149, Bostr.29505s0004, Bostr.18351s0135, Bostr.22252s0183, Bostr.15654s0020, Bostr.26833s0744, Bostr.7867s0322, Bostr.13158s0143, Bostr.7867s0467, Bostr.17783s0002, Bostr.29044s0007,
Bostr.28625s0038, Bostr.26959s0210, Bostr.2983s0121, Bostr.20505s0056, Bostr.3640s0017, Bostr.24399s0037, Bostr.12659s0168, Bostr.23794s0238, Bostr.2902s0148, Bostr.0568s0244, Bostr.26833s0727, Bostr.1774s0005, Bostr.7867s0105, Bostr.18473s0316, Bostr.11774s0001, Bostr.15774s0236, Bostr.0556s0141, Bostr.23794s0192, Bostr.0697s0019, Bostr.10273s0011, Bostr.10199s0056, Bostr.0697s0009, Bostr.10040s0319, Bostr.8169s0014, Bostr.18351s0015,
Bostr.7867s0976, Bostr.20903s0045, Bostr.3359s0012, Bostr.12474s0001, Bostr.25993s0278, Bostr.13129s0496, Bostr.0697s0010, Bostr.25993s0301, Bostr.12302s0060, Bostr.28830s0002, Bostr.1460s0118, Bostr.19424s0782, Bostr.6922s0001, Bostr.18351s0093, Bostr.29505s0011, Bostr.15697s0359, Bostr.2570s0005, Bostr.1040s0022, Bostr.10040s0125, Bostr.26833s0033, Bostr.13129s0122, Bostr.22929s0001, Bostr.13671s0378, Bostr.13129s0102, Bostr.7867s1058,
Bostr.26675s0011, Bostr.18473s0151, Bostr.3288s0150, Bostr.0556s0487, Bostr.1460s0083, Bostr.10064s0045, Bostr.30275s0290, Bostr.10040s0233, Bostr.23794s0787, Bostr.26527s0401, Bostr.22252s0281, Bostr.0597s0167, Bostr.25494s0019, Bostr.12302s0070, Bostr.0556s0511, Bostr.26833s0381, Bostr.7867s0120, Bostr.13404s0064, Bostr.20903s0118, Bostr.26675s0218, Bostr.0124s0152, Bostr.20055s0034, Bostr.30275s0217, Bostr.25993s0186, Bostr.18351s0438,
Bostr.24399s0041, Bostr.0556s0486, Bostr.30275s0291, Bostr.1460s0088, Bostr.7128s0452, Bostr.27895s0128, Bostr.25219s0408, Bostr.10273s0125, Bostr.26527s0060, Bostr.25375s0041, Bostr.13671s0076, Bostr.7867s1575, Bostr.7128s0551, Bostr.13671s0166, Bostr.26833s0920, Bostr.26527s0433, Bostr.30057s0031, Bostr.26833s0725, Bostr.7867s0938, Bostr.18473s0030, Bostr.23794s0048, Bostr.7867s1623, Bostr.26527s0059, Bostr.7867s0889, Bostr.12659s0013,
Bostr.29827s0075, Bostr.2392s0007, Bostr.19424s0303, Bostr.15697s0431, Bostr.7867s1303, Bostr.0597s0135, Bostr.3288s0041, Bostr.2128s0066, Bostr.10064s0071, Bostr.23794s0568, Bostr.13129s0329, Bostr.17584s0008, Bostr.29246s0046, Bostr.13671s0130, Bostr.25463s0062, Bostr.0568s0152, Bostr.10273s0124, Bostr.7305s0065, Bostr.0124s0125, Bostr.13158s0333, Bostr.15654s0031, Bostr.13083s0042, Bostr.9543s0001, Bostr.26833s0336, Bostr.5022s0050,
Bostr.23794s0671, Bostr.26833s0768, Bostr.19424s0278, Bostr.7867s1121, Bostr.17402s0001, Bostr.26675s0352, Bostr.0568s0493, Bostr.18473s0027, Bostr.20129s0535, Bostr.13129s0101, Bostr.26833s0936, Bostr.25542s0034, Bostr.24513s0217, Bostr.7867s1104, Bostr.25219s0366, Bostr.26675s0012, Bostr.18473s0271, Bostr.7867s0919, Bostr.20903s0065, Bostr.7867s0975, Bostr.0556s0483, Bostr.26833s0120, Bostr.13129s0320, Bostr.17584s0025, Bostr.23794s0429,
Bostr.13158s0246, Bostr.13671s0037, Bostr.2983s0005, Bostr.29514s0013, Bostr.20505s0138, Bostr.6758s0047, Bostr.25219s0268, Bostr.2128s0013, Bostr.12302s0034, Bostr.13158s0100, Bostr.25993s0426, Bostr.23794s0047, Bostr.18473s0340, Bostr.27991s0164, Bostr.23794s0040, Bostr.13129s0420, Bostr.20129s0183, Bostr.10323s0001, Bostr.13158s0314, Bostr.25993s0434, Bostr.22252s0011, Bostr.25463s0237, Bostr.7867s0481, Bostr.8819s0061, Bostr.7128s0397,
Bostr.15697s0422, Bostr.23794s0263, Bostr.29514s0012, Bostr.6864s0010, Bostr.17783s0001, Bostr.26959s0429, Bostr.2570s0089, Bostr.26833s0139, Bostr.13129s0352, Bostr.20129s0345, Bostr.20129s0169, Bostr.7867s0453, Bostr.7365s0018, Bostr.20903s0089, Bostr.19424s0066, Bostr.0556s0029, Bostr.26675s0353, Bostr.13158s0091

Regulon: Bostr.25993s0090 targets
